One subsystem of EMBL GEMs Caballeronia zhejiangensis OP 1, a genome-scale metabolic model of Caballeronia zhejiangensis OP 1: 25 reactions and 9 genes.
The model file names no subsystems; reactions are grouped by the subsystem or pathway that their identifiers have in BiGG, VMH, KEGG or MetaCyc, so a group may be only a fragment of its pathway.

- O2 + Catechol → 2-Hydroxymuconate semialdehyde in the cytosol. Catechol 2 3 dioxygenase (EC 1.13.11.2), no gene assigned.
- H2O + Nicotinamide adenine dinucleotide + 2-Hydroxymuconate semialdehyde → 3 H+ + Nicotinamide adenine dinucleotide - reduced + 2-Hydroxymuconate in the cytosol. 2 Hydroxymuconate semialdehyde (EC 1.2.1.85), encoded by LDZ23_RS33220.
- 2-Hydroxymuconate ⇌ 4-oxalocrotonate in the cytosol. 4 oxalocrotonate tautomerase (EC 5.3.2.6), encoded by LDZ23_RS26670.
- H+ + 4-oxalocrotonate → CO2 + 2-Oxopent-4-enoate in the cytosol. 4 oxalocrotonate decarboxylase, encoded by trhA.
- H2O + 2-Hydroxymuconate semialdehyde → Formate + 2 H+ + 2-Oxopent-4-enoate in the cytosol. 2 hydroxymuconic semi aldehyde (EC 3.7.1.9), encoded by LDZ23_RS23590.
- H+ + Nicotinamide adenine dinucleotide - reduced + O2 + M-Xylene → H2O + Nicotinamide adenine dinucleotide + 3-methylbenzyl alcohol in the cytosol. Toluene monooxygenase  pWW0 (EC 1.14.13.-), no gene assigned.
- Nicotinamide adenine dinucleotide + 3-methylbenzyl alcohol → H+ + Nicotinamide adenine dinucleotide - reduced + 3-Methylbenzaldehyde in the cytosol. Benzyl alcohol dehydrogenase (EC 1.1.1.90), encoded by WP_033535935.1.
- H2O + Nicotinamide adenine dinucleotide + 3-Methylbenzaldehyde → 2 H+ + Nicotinamide adenine dinucleotide - reduced + M-toluate in the cytosol. Benzaldehyde dehydrogenase (EC 1.2.1.28, 1.2.1.3, 1.2.1.7), encoded by WP_080443021.1.
- H+ + Nicotinamide adenine dinucleotide - reduced + O2 + M-toluate → Nicotinamide adenine dinucleotide + 1,2-Dihydroxy-3-methylcyclohexa-3,5-dienecarboxylate in the cytosol. Benzoate 1 2 dioxygenase (EC 1.14.12.-), encoded by WP_008344899.1 and WP_008344901.1.
- Nicotinamide adenine dinucleotide + 1,2-Dihydroxy-3-methylcyclohexa-3,5-dienecarboxylate → CO2 + Nicotinamide adenine dinucleotide - reduced + 3-Methylcatechol in the cytosol. 1 2 dihydrodihydroxybenzoate dehydrogenase (EC 1.3.1.-), encoded by WP_034474261.1.
- O2 + 3-Methylcatechol → H+ + 2-Hydroxy-6-keto-2,4-heptadienoate in the cytosol. Catechol 2 3 dioxygenase  m xylene (EC 1.13.11.2), no gene assigned.
- H2O + 2-Hydroxy-6-keto-2,4-heptadienoate → Acetate + H+ + 2-Oxopent-4-enoate in the cytosol. 2 hydroxymuconic semi aldehyde  m xylene (EC 3.7.1.-), encoded by LDZ23_RS23590.
- H+ + Nicotinamide adenine dinucleotide - reduced + O2 + P-methyltoluene → H2O + Nicotinamide adenine dinucleotide + 4-methylbenzyl alcohol in the cytosol. Toluene monooxygenase  pWW0 (EC 1.14.13.-), no gene assigned.
- Nicotinamide adenine dinucleotide + 4-methylbenzyl alcohol → H+ + Nicotinamide adenine dinucleotide - reduced + P-methylbenzaldehyde in the cytosol. Benzyl alcohol dehydrogenase (EC 1.1.1.90), encoded by WP_033535935.1.
- H2O + Nicotinamide adenine dinucleotide + P-methylbenzaldehyde → 2 H+ + Nicotinamide adenine dinucleotide - reduced + P-toluate in the cytosol. Benzaldehyde dehydrogenase (EC 1.2.1.28, 1.2.1.3, 1.2.1.7), encoded by WP_080443021.1.
- H+ + Nicotinamide adenine dinucleotide - reduced + O2 + P-toluate → Nicotinamide adenine dinucleotide + Cis-1,2-Dihydroxy-4-methylcyclohexa-3,5-diene-1-carboxylate in the cytosol. Benzoate 1 2 dioxygenase (EC 1.14.12.-), encoded by WP_008344899.1 and WP_008344901.1.
- Nicotinamide adenine dinucleotide + Cis-1,2-Dihydroxy-4-methylcyclohexa-3,5-diene-1-carboxylate → CO2 + Nicotinamide adenine dinucleotide - reduced + 4-Methylcatechol in the cytosol. 1 2 dihydrodihydroxybenzoate dehydrogenase (EC 1.3.1.67), encoded by WP_034474261.1.
- O2 + 4-Methylcatechol → H+ + 2-Hydroxy-5-methyl-cis,cis-muconic semialdehyde in the cytosol. Catechol 2 3 dioxygenase (EC 1.13.11.2), no gene assigned.
- H2O + Nicotinamide adenine dinucleotide + 2-Hydroxy-5-methyl-cis,cis-muconic semialdehyde → 2 H+ + Nicotinamide adenine dinucleotide - reduced + 2-Hydroxy-5-methyl-cis,cis-muconate in the cytosol. 2 Hydroxymuconate semialdehyde (EC 1.2.1.85), encoded by LDZ23_RS33220.
- 2-Hydroxy-5-methyl-cis,cis-muconate ⇌ 2-oxo-5-methyl-cis-muconate in the cytosol. 4 oxalocrotonate tautomerase  pXylene (EC 5.3.2.6), encoded by LDZ23_RS26670.
- H+ + 2-oxo-5-methyl-cis-muconate → CO2 + 2-Hydroxy-cis-hex-2,4-dienoate in the cytosol. 4 oxalocrotonate decarboxylase p xylene (EC 4.1.1.77), encoded by trhA.
- H2O + 2-Hydroxy-cis-hex-2,4-dienoate → 4-Hydroxy-2-oxohexanoic acid in the cytosol. 2 oxopent 4 enoate hydratase p xylene (EC 4.2.1.132), no gene assigned.
- 4-Hydroxy-2-oxohexanoic acid → Propanal + Pyruvate in the cytosol. 4-hydroxy-2-oxopentanoate aldolase(p-xylene) (EC 4.1.3.43), no gene assigned.
- H2O + 2-Hydroxy-5-methyl-cis,cis-muconic semialdehyde → Formate + H+ + 2-Hydroxy-cis-hex-2,4-dienoate in the cytosol. 2 hydroxymuconic semi aldehyde  p xylene (EC 3.7.1.9), encoded by LDZ23_RS23590.
- H+ + Nicotinamide adenine dinucleotide - reduced + O2 + Toluene → H2O + Nicotinamide adenine dinucleotide + Benzyl alcohol in the cytosol. Toluene monooxygenase  pWW0 (EC 1.14.13, 1.14.13.), no gene assigned.

Genes: WP_033535935.1, WP_080443021.1, trhA, LDZ23_RS26670, WP_034474261.1, LDZ23_RS33220, LDZ23_RS23590, WP_008344899.1, WP_008344901.1

Subsystem: Aromatic Compounds Degradation, Toluene Pathway